FMN biosynthesis in Inquilinus limosus

Class: Cofactor biosynthesis. Proteins placed by automatic annotation (unreviewed entries).

Sub-pathway: FMN from riboflavin (ATP route)
Step 1 of 1: riboflavin kinase (EC 2.7.1.26); FAD synthase (EC 2.7.7.2). Genes: BWR60_11850 (A0A211ZNW4)
  riboflavin + ATP = FMN + ADP + H(+) [RHEA:14357]
  FMN + ATP + H(+) = FAD + diphosphate [RHEA:17237]
